A KEGG organism pathway
Organism: Bartonella vinsonii subsp. berkhoffii (Prokaryotes > Bacteria > Alphaproteobacteria > Bartonella)
Derived from the reference map by orthology, which does not show that the pathway is active here.

[Reaction sequence 1]
(1) Tetrahydrofolate <=> 5,10-Methylenetetrahydrofolate. 5,10-Methylenetetrahydrofolate + Glycine + H2O <=> Tetrahydrofolate + L-Serine (R00945, EC 2.1.2.1). Catalysed by glycine hydroxymethyltransferase: glyA (BVwin_08170).
(2) 5,10-Methylenetetrahydrofolate <=> 5,10-Methenyltetrahydrofolate. 5,10-Methylenetetrahydrofolate + NADP+ <=> 5,10-Methenyltetrahydrofolate + NADPH (R01220, EC 1.5.1.5). Catalysed by methylenetetrahydrofolate dehydrogenase (NADP+) / methenyltetrahydrofolate cyclohydrolase: folD (BVwin_02920).
(3) 5,10-Methenyltetrahydrofolate <=> 10-Formyltetrahydrofolate. 5,10-Methenyltetrahydrofolate + H2O <=> 10-Formyltetrahydrofolate + H+ (R01655, EC 3.5.4.9). Catalysed by methylenetetrahydrofolate dehydrogenase (NADP+) / methenyltetrahydrofolate cyclohydrolase: folD.
(4) 10-Formyltetrahydrofolate <=> Tetrahydrofolate. Tetrahydrofolate + Formate + ATP <=> ADP + Orthophosphate + 10-Formyltetrahydrofolate (R00943, EC 6.3.4.3). Catalysed by formate--tetrahydrofolate ligase: fhs (BVwin_01210).

[Reaction sequence 2 (genes listed for only part of it)]
(1) L-Methionine => S-Adenosyl-L-methionine. Orthophosphate + Diphosphate + S-Adenosyl-L-methionine <=> ATP + L-Methionine + H2O (R00177, EC 2.5.1.6). Catalysed by S-adenosylmethionine synthetase: metK (BVwin_02000).
(2) S-Adenosyl-L-methionine => S-Adenosyl-L-homocysteine. Reaction R04858. No gene is listed for this step.
(3) S-Adenosyl-L-homocysteine => L-Homocysteine. S-Adenosyl-L-homocysteine + H2O <=> Adenosine + L-Homocysteine (R00192, EC 3.13.2.1). Catalysed by adenosylhomocysteinase: ahcY (BVwin_00290).
(4) L-Serine + L-Homocysteine => L-Cystathionine. Reaction R01290. No gene is listed for this step.

[Further reactions]
* Tetrahydrofolate <=> 5,10-Methylenetetrahydrofolate. [Protein]-S8-aminomethyldihydrolipoyllysine + Tetrahydrofolate <=> Dihydrolipoylprotein + 5,10-Methylenetetrahydrofolate + Ammonia (R04125, EC 2.1.2.10). Catalysed by glycine cleavage system T protein (aminomethyltransferase): gcvT (BVwin_11690).
* 5,10-Methylenetetrahydrofolate <=> Dihydrofolate. dUMP + 5,10-Methylenetetrahydrofolate <=> Dihydrofolate + dTMP (R02101, EC 2.1.1.45). Catalysed by thymidylate synthase: thyA (BVwin_06210).
* Dihydrofolate <=> Tetrahydrofolate. Tetrahydrofolate + NAD+ <=> Dihydrofolate + NADH + H+ (R00936, EC 1.5.1.3). Catalysed by dihydrofolate reductase: folA (BVwin_06220).
* Dihydrofolate <=> Tetrahydrofolate. Tetrahydrofolate + NADP+ <=> Dihydrofolate + NADPH + H+ (R00939, EC 1.5.1.3). Catalysed by dihydrofolate reductase: folA.
* 5,10-Methenyltetrahydrofolate => Folinic acid. Folinic acid <=> 5,10-Methenyltetrahydrofolate + H2O (R02300, EC 2.1.2.10). Catalysed by glycine cleavage system T protein (aminomethyltransferase): gcvT.
* Folinic acid => 5,10-Methenyltetrahydrofolate. ATP + Folinic acid + H+ <=> ADP + Orthophosphate + 5,10-Methenyltetrahydrofolate (R02301, EC 6.3.3.2). Catalysed by 5-formyltetrahydrofolate cyclo-ligase: BVwin_12880.
* 5,10-Methenyltetrahydrofolate => Tetrahydrofolate. 5'-Phosphoribosylglycinamide + 5,10-Methenyltetrahydrofolate + H2O <=> 5'-Phosphoribosyl-N-formylglycinamide + Tetrahydrofolate (R04326, EC 2.1.2.2). Catalysed by phosphoribosylglycinamide formyltransferase 1: purN (BVwin_08450).
* 10-Formyltetrahydrofolate <=> Tetrahydrofolate. 10-Formyltetrahydrofolate + 5'-Phosphoribosylglycinamide <=> Tetrahydrofolate + 5'-Phosphoribosyl-N-formylglycinamide (R04325, EC 2.1.2.2). Catalysed by phosphoribosylglycinamide formyltransferase 1: purN.
* 10-Formyltetrahydrofolate <=> Tetrahydrofolate. 10-Formyltetrahydrofolate + 1-(5'-Phosphoribosyl)-5-amino-4-imidazolecarboxamide <=> Tetrahydrofolate + 1-(5'-Phosphoribosyl)-5-formamido-4-imidazolecarboxamide (R04560, EC 2.1.2.3). Catalysed by phosphoribosylaminoimidazolecarboxamide formyltransferase / IMP cyclohydrolase: purH (BVwin_14460).
* Folate => Tetrahydrofolate. Tetrahydrofolate + 2 NAD+ <=> Folate + 2 NADH + 2 H+ (R00937, EC 1.5.1.3). Catalysed by dihydrofolate reductase: folA.
* Folate => Tetrahydrofolate. Tetrahydrofolate + 2 NADP+ <=> Folate + 2 NADPH + 2 H+ (R00940, EC 1.5.1.3). Catalysed by dihydrofolate reductase: folA.
* Folate <=> Dihydrofolate. Dihydrofolate + NAD+ <=> Folate + NADH + H+ (R02235, EC 1.5.1.3). Catalysed by dihydrofolate reductase: folA.
* Folate <=> Dihydrofolate. Dihydrofolate + NADP+ <=> Folate + NADPH + H+ (R02236, EC 1.5.1.3). Catalysed by dihydrofolate reductase: folA.

[Other genes on the map]
* gcvP (BVwin_11670): glycine dehydrogenase [K00281; EC 1.4.4.2]
* pdhD1 (BVwin_05170): dihydrolipoamide dehydrogenase [K00382; EC 1.8.1.4]
* pdhD2 (BVwin_15070): dihydrolipoamide dehydrogenase [K00382; EC 1.8.1.4]
* gcvH (BVwin_11680): glycine cleavage system H protein [K02437]

Name of this pathway: One carbon pool by folate - Bartonella vinsonii subsp. berkhoffii
KEGG pathway bvn00670
Class: Metabolism > Metabolism of cofactors and vitamins

[Modules complete in this genome]
* C1-unit interconversion, prokaryotes (M00140)
* Glycine cleavage system (M00621)
